Siroheme biosynthesis in Tropicimonas sediminicola

Class: Porphyrin-containing compound metabolism. Proteins placed by automatic annotation (unreviewed entries).

Sub-pathway: sirohydrochlorin from precorrin-2
Step 1 of 1: precorrin-2 dehydrogenase (EC 1.3.1.76). Genes: SAMN05421757_101745 (A0A239DDK7), SAMN05421757_102518 (A0A239F8G3)
  precorrin-2 + NAD(+) = sirohydrochlorin + NADH + 2 H(+) [RHEA:15613]

Not placed at a step:
Other members. Genes: SAMN05421757_102376 (A0A239EZ92)
